UDP-N-acetyl-alpha-D-glucosamine biosynthesis in Nitrosomonas aestuarii

Class: Nucleotide-sugar biosynthesis. Proteins placed by automatic annotation (unreviewed entries).

Sub-pathway: UDP-N-acetyl-alpha-D-glucosamine from N-acetyl-alpha-D-glucosamine 1-phosphate
Step 1 of 1: UDP-N-acetylglucosamine diphosphorylase (EC 2.7.7.23); glucosamine-1-phosphate N-acetyltransferase (EC 2.3.1.157). Genes: glmU (SAMN05216302_100181, A0A1I3X2B0)
  N-acetyl-alpha-D-glucosamine 1-phosphate + UTP + H(+) = UDP-N-acetyl-alpha-D-glucosamine + diphosphate [RHEA:13509]
  alpha-D-glucosamine 1-phosphate + acetyl-CoA = N-acetyl-alpha-D-glucosamine 1-phosphate + CoA + H(+) [RHEA:13725]
